A KEGG organism pathway
Organism: Thalassomonas haliotis (Prokaryotes > Bacteria > other Gammaproteobacteria > Thalassomonas)
Projected from a reference pathway through KEGG orthologs, so not all of it need apply to this organism.

[Reactions]
- Succinate semialdehyde => Succinate. Succinate semialdehyde + NAD+ + H2O <=> Succinate + NADH + H+ (R00713, EC 1.2.1.16). Catalysed by succinate-semialdehyde dehydrogenase / glutarate-semialdehyde dehydrogenase: H3N35_05340.
- Succinate semialdehyde => Succinate. Succinate semialdehyde + NADP+ + H2O <=> Succinate + NADPH + H+ (R00714, EC 1.2.1.16, 1.2.1.79). Catalysed by succinate-semialdehyde dehydrogenase / glutarate-semialdehyde dehydrogenase: H3N35_05340.
- L-Glutamate <=> Ammonia + 2-Oxoglutarate. L-Glutamate + NAD+ + H2O <=> 2-Oxoglutarate + Ammonia + NADH + H+ (R00243, EC 1.4.1.2). Catalysed by glutamate dehydrogenase: H3N35_15780.
- L-Glutamate <=> Ammonia + 2-Oxoglutarate. L-Glutamate + NADP+ + H2O <=> 2-Oxoglutarate + Ammonia + NADPH + H+ (R00248, EC 1.4.1.13, 1.4.1.4). Catalysed by glutamate dehydrogenase (NADP+): H3N35_09035; glutamate synthase (NADPH) large chain: gltB (H3N35_02110); glutamate synthase (NADPH) small chain: H3N35_02105.
- L-Glutamine + 2-Oxoglutarate => L-Glutamate. 2 L-Glutamate + NADP+ <=> L-Glutamine + 2-Oxoglutarate + NADPH + H+ (R00114, EC 1.4.1.13). Catalysed by glutamate synthase (NADPH) large chain: gltB; glutamate synthase (NADPH) small chain: H3N35_02105.
- L-Glutamate => L-Glutamine. ATP + L-Glutamate + Ammonia <=> ADP + Orthophosphate + L-Glutamine (R00253, EC 6.3.1.2). Catalysed by glutamine synthetase: H3N35_15540, glnA (H3N35_23715).
- L-Glutamine => Ammonia + L-Glutamate. L-Glutamine + H2O <=> L-Glutamate + Ammonia (R00256, EC 3.5.1.2, 6.3.5.5). Catalysed by glutaminase: glsA (H3N35_16370); carbamoyl-phosphate synthase large subunit: carB (H3N35_11075); carbamoyl-phosphate synthase small subunit: carA (H3N35_11070).
- L-Glutamine => Carbamoyl phosphate. 2 ATP + L-Glutamine + HCO3- + H2O <=> 2 ADP + Orthophosphate + L-Glutamate + Carbamoyl phosphate (R00575, EC 6.3.5.5). Catalysed by carbamoyl-phosphate synthase large subunit: carB; carbamoyl-phosphate synthase small subunit: carA.
- L-Glutamine => D-Glucosamine 6-phosphate. L-Glutamine + D-Fructose 6-phosphate <=> L-Glutamate + D-Glucosamine 6-phosphate (R00768, EC 2.6.1.16). Catalysed by glutamine---fructose-6-phosphate transaminase (isomerizing): H3N35_17935, glmS (H3N35_27385).
- L-Glutamine => 5-Phosphoribosylamine. 5-Phosphoribosylamine + Diphosphate + L-Glutamate <=> L-Glutamine + 5-Phospho-alpha-D-ribose 1-diphosphate + H2O (R01072, EC 2.4.2.14). Catalysed by amidophosphoribosyltransferase: purF (H3N35_09330).
- (S)-1-Pyrroline-5-carboxylate <=> L-Glutamate. (S)-1-Pyrroline-5-carboxylate + NAD+ + 2 H2O <=> L-Glutamate + NADH + H+ (R00707, EC 1.2.1.88). Catalysed by RHH-type transcriptional regulator, proline utilization regulon repressor / proline dehydrogenase / delta 1-pyrroline-5-carboxylate dehydrogenase: putA (H3N35_02340).
- (S)-1-Pyrroline-5-carboxylate <=> L-Glutamate. (S)-1-Pyrroline-5-carboxylate + NADP+ + 2 H2O <=> L-Glutamate + NADPH + H+ (R00708, EC 1.2.1.88). Catalysed by RHH-type transcriptional regulator, proline utilization regulon repressor / proline dehydrogenase / delta 1-pyrroline-5-carboxylate dehydrogenase: putA.
- Pyruvate => L-Alanine. L-Alanine + NAD+ + H2O <=> Pyruvate + Ammonia + NADH + H+ (R00396, EC 1.4.1.1). Catalysed by alanine dehydrogenase: ald (H3N35_14100).
- L-Alanine => Pyruvate. L-Alanine + Glyoxylate <=> Pyruvate + Glycine (R00369, EC 2.6.1.44). Catalysed by alanine-glyoxylate transaminase / serine-glyoxylate transaminase / serine-pyruvate transaminase: H3N35_19130, H3N35_25805.
- L-Aspartate <=> Oxaloacetate. L-Aspartate + 2-Oxoglutarate <=> Oxaloacetate + L-Glutamate (R00355, EC 2.6.1.1). Catalysed by aspartate aminotransferase: H3N35_26465.
- L-Aspartate => Oxaloacetate. L-Aspartate + H2O + Oxygen <=> Oxaloacetate + Ammonia + Hydrogen peroxide (R00357, EC 1.4.3.16). Catalysed by L-aspartate oxidase: nadB (H3N35_04870).
- L-Asparagine => L-Aspartate. L-Asparagine + H2O <=> L-Aspartate + Ammonia (R00485, EC 3.5.1.1). Catalysed by L-asparaginase: ansA (H3N35_12895).
- L-Aspartate <=> L-Asparagine. ATP + L-Aspartate + L-Glutamine + H2O <=> AMP + Diphosphate + L-Asparagine + L-Glutamate (R00578, EC 6.3.5.4). Catalysed by asparagine synthase (glutamine-hydrolysing): asnB (H3N35_15770), asnB (H3N35_24215), asnB (H3N35_27530).
- L-Aspartate => N6-(1,2-Dicarboxyethyl)-AMP. GTP + IMP + L-Aspartate <=> GDP + Orthophosphate + N6-(1,2-Dicarboxyethyl)-AMP (R01135, EC 6.3.4.4). Catalysed by adenylosuccinate synthase: H3N35_02095.
- N6-(1,2-Dicarboxyethyl)-AMP => Fumarate. N6-(1,2-Dicarboxyethyl)-AMP <=> Fumarate + AMP (R01083, EC 4.3.2.2). Catalysed by adenylosuccinate lyase: purB (H3N35_14165).
- L-Aspartate => N-Carbamoyl-L-aspartate. Carbamoyl phosphate + L-Aspartate <=> Orthophosphate + N-Carbamoyl-L-aspartate (R01397, EC 2.1.3.2). Catalysed by aspartate carbamoyltransferase catalytic subunit: H3N35_22480.
- L-Aspartate => N-(L-Arginino)succinate. ATP + L-Citrulline + L-Aspartate <=> AMP + Diphosphate + N-(L-Arginino)succinate (R01954, EC 6.3.4.5). Catalysed by argininosuccinate synthase: H3N35_03135.
- N-(L-Arginino)succinate => Fumarate. N-(L-Arginino)succinate <=> Fumarate + L-Arginine (R01086, EC 4.3.2.1). Catalysed by argininosuccinate lyase / amino-acid N-acetyltransferase: argH (H3N35_03140).

[Compounds on the reference map, across all species]
Ammonia; Pyruvate; L-Glutamate; 2-Oxoglutarate; Oxaloacetate; L-Alanine; Succinate; L-Aspartate; L-Glutamine; Fumarate; L-Asparagine; Citrate; Carbamoyl phosphate; Succinate semialdehyde; 4-Aminobutanoate; D-Glucosamine 6-phosphate; D-Aspartate; N-Carbamoyl-L-aspartate; 2-Oxoglutaramate; N-Acetyl-L-aspartate; 2-Oxosuccinamate; 5-Phosphoribosylamine; N-(L-Arginino)succinate; N6-(1,2-Dicarboxyethyl)-AMP; (S)-1-Pyrroline-5-carboxylate; N-Acetylaspartylglutamate; beta-Citryl-L-glutamate; N-Acetylaspartylglutamylglutamate

Name of this pathway: Alanine, aspartate and glutamate metabolism - Thalassomonas haliotis
KEGG pathway that00250
Class: Metabolism > Amino acid metabolism

[Related pathways]
- Glycolysis / Gluconeogenesis; Citrate cycle (TCA cycle); Arginine biosynthesis; Purine metabolism; Pyrimidine metabolism; Glycine, serine and threonine metabolism; Monobactam biosynthesis; Lysine biosynthesis; Arginine and proline metabolism; Histidine metabolism; beta-Alanine metabolism; Cyanoamino acid metabolism; D-Amino acid metabolism; Glutathione metabolism; Amino sugar and nucleotide sugar metabolism; Pyruvate metabolism; Glyoxylate and dicarboxylate metabolism; Butanoate metabolism; C5-Branched dibasic acid metabolism; Nicotinate and nicotinamide metabolism; Pantothenate and CoA biosynthesis; Porphyrin metabolism; Nitrogen metabolism
